A KEGG organism pathway
Organism: Blastococcus brunescens (Prokaryotes > Bacteria > Actinomycetota > Blastococcus)
Projected from a reference pathway through KEGG orthologs, so not all of it need apply to this organism.

[Reactions]
  L-Aspartate => 4-Phospho-L-aspartate. ATP + L-Aspartate <=> ADP + 4-Phospho-L-aspartate (R00480, EC 2.7.2.4). Catalysed by aspartate kinase: U6N30_00985.
  Sulfate => Adenylyl sulfate. ATP + Sulfate <=> Diphosphate + Adenylyl sulfate (R00529, EC 2.7.7.4). Catalysed by sulfate adenylyltransferase subunit 2: cysD (U6N30_00180), cysD (U6N30_26255); sulfate adenylyltransferase: cysC (U6N30_00130).
  (2S,4S)-4-Hydroxy-2,3,4,5-tetrahydrodipicolinate => 2,3,4,5-Tetrahydrodipicolinate. 2,3,4,5-Tetrahydrodipicolinate + NAD+ + H2O <=> (2S,4S)-4-Hydroxy-2,3,4,5-tetrahydrodipicolinate + NADH + H+ (R04198, EC 1.17.1.8). Catalysed by 4-hydroxy-tetrahydrodipicolinate reductase: dapB (U6N30_21120).
  (2S,4S)-4-Hydroxy-2,3,4,5-tetrahydrodipicolinate => 2,3,4,5-Tetrahydrodipicolinate. 2,3,4,5-Tetrahydrodipicolinate + NADP+ + H2O <=> (2S,4S)-4-Hydroxy-2,3,4,5-tetrahydrodipicolinate + NADPH + H+ (R04199, EC 1.17.1.8). Catalysed by 4-hydroxy-tetrahydrodipicolinate reductase: dapB.

[Other genes on the map]
  U6N30_00990: aspartate-semialdehyde dehydrogenase [K00133; EC 1.2.1.11]

This pathway is Monobactam biosynthesis - Blastococcus brunescens.
KEGG pathway bbrg00261
Class: Metabolism > Biosynthesis of other secondary metabolites
